One subsystem of EMBL GEMs Acholeplasma brassicae O502, a genome-scale metabolic model of Acholeplasma brassicae O502: 3 reactions and 3 genes.
The model file names no subsystems; reactions are grouped by the subsystem or pathway that their identifiers have in BiGG, VMH, KEGG or MetaCyc, so a group may be only a fragment of its pathway.

reaction | equation | compartment | EC | gene rule | PMID
Hydroxyacylglutathione hydrolase | H2O + (R)-S-Lactoylglutathione -> Reduced glutathione + H+ + D-Lactate | cytosol | 3.1.2.6 | WP_030005122.1 | -
Methylglyoxal synthase | Dihydroxyacetone phosphate -> Methylglyoxal + Phosphate | cytosol | 4.2.3.3 | WP_030005299.1 (can also be spontaneous) | -
Aldose reductase (methylglyoxal) | H+ + Methylglyoxal + Nicotinamide adenine dinucleotide phosphate - reduced -> Acetol + Nicotinamide adenine dinucleotide phosphate | cytosol | 1.1.1.- | WP_030004773.1 | -

Genes: WP_030004773.1, WP_030005122.1, WP_030005299.1

Subsystem: Methylglyoxal Metabolism